A KEGG organism pathway
Organism: Brucella melitensis bv. 1 16M (Prokaryotes > Bacteria > Alphaproteobacteria > Brucella)
The steps and any description are KEGG's general ones. This genome's genes are matched to them by orthology.

Reactions
1-Acyl-sn-glycerol 3-phosphate => Phosphatidate. Phosphatidate + CoA <=> 1-Acyl-sn-glycerol 3-phosphate + Acyl-CoA (R02241, EC 2.3.1.51). Catalysed by 1-acyl-sn-glycerol-3-phosphate acyltransferase: BMEI0075.
Glycerol => sn-Glycerol 3-phosphate. ATP + Glycerol <=> ADP + sn-Glycerol 3-phosphate (R00847, EC 2.7.1.30). Catalysed by glycerol kinase: BMEII0823, BMEII0824.
Acyl phosphate + sn-Glycerol 3-phosphate => 1-Acyl-sn-glycerol 3-phosphate. Acyl phosphate + sn-Glycerol 3-phosphate <=> 1-Acyl-sn-glycerol 3-phosphate + Orthophosphate (R12241, EC 2.3.1.275). Catalysed by acyl phosphate:glycerol-3-phosphate acyltransferase: BMEII0668.
1,2-Diacyl-sn-glycerol => Phosphatidate. ATP + 1,2-Diacyl-sn-glycerol <=> ADP + Phosphatidate (R02240, EC 2.7.1.107). Catalysed by diacylglycerol kinase (ATP): BMEI0970.
Glycerone => Glycerone phosphate. Phosphoenolpyruvate + Glycerone <=> Pyruvate + Glycerone phosphate (R01012, EC 2.7.1.121). Catalysed by phosphoenolpyruvate---glycerone phosphotransferase subunit DhaK: BMEI0398, BMEI0396; phosphoenolpyruvate---glycerone phosphotransferase subunit DhaL: BMEI0397, BMEI0399.
D-Glyceraldehyde <=> D-Glycerate. D-Glyceraldehyde + NAD+ + H2O <=> D-Glycerate + NADH + H+ (R01752, EC 1.2.1.3). Catalysed by aldehyde dehydrogenase (NAD+): BMEII0124, BMEII0125, BMEII0141, BMEII0142, BMEII0242, BMEII0282, BMEII0608.
D-Glycerate => 2-Phospho-D-glycerate. D-Glycerate + ATP <=> 2-Phospho-D-glycerate + ADP (R08572, EC 2.7.1.165). Catalysed by glycerate 2-kinase: BMEI1570.
Acyl-[acyl-carrier protein] => Acyl phosphate. Acyl-[acyl-carrier protein] + Orthophosphate <=> Acyl phosphate + Acyl-carrier protein (R12240, EC 2.3.1.274). Catalysed by phosphate acyltransferase: BMEI1181.

This pathway is Glycerolipid metabolism - Brucella melitensis bv. 1 16M.
KEGG pathway bme00561
Class: Metabolism > Lipid metabolism
